Tyrosine, Tryptophan, and Phenylalanine Metabolism in Pseudomonas hussainii JCM 19513
Subsystem of EMBL GEMs Pseudomonas hussainii JCM 19513, a genome-scale metabolic model of Pseudomonas hussainii JCM 19513. It holds 19 reactions and 22 genes.
The model file names no subsystems; reactions are grouped by the subsystem or pathway that their identifiers have in BiGG, VMH, KEGG or MetaCyc, so a group may be only a fragment of its pathway.

1. 3-deoxy-D-arabino-heptulosonate 7-phosphate synthetase, EC 2.5.1.54
   D-Erythrose 4-phosphate + H2O + Phosphoenolpyruvate -> 2-Dehydro-3-deoxy-D-arabino-heptonate 7-phosphate + Phosphate  (cytosol)
   Genes: WP_074870429.1 or WP_074870765.1

2. 3-dehydroquinate synthase, EC 4.2.3.4
   2-Dehydro-3-deoxy-D-arabino-heptonate 7-phosphate -> 3-Dehydroquinate + Phosphate  (cytosol)
   Genes: WP_074865185.1

3. 3-dehydroquinate dehydratase, irreversible, EC 4.2.1.10
   3-Dehydroquinate -> 3-Dehydroshikimate + H2O  (cytosol)
   Genes: WP_071871901.1

4. Shikimate dehydrogenase, EC 1.1.1.282
   3-Dehydroshikimate + H+ + NADPH <-> NADP+ + Shikimate  (cytosol)
   Genes: WP_074864053.1

5. Shikimate kinase, EC 2.7.1.71
   ATP + Shikimate -> ADP + H+ + Shikimate 5-phosphate  (cytosol)
   Genes: WP_071871096.1

6. 3-phosphoshikimate 1-carboxyvinyltransferase, EC 2.5.1.19
   Phosphoenolpyruvate + Shikimate 5-phosphate <-> 5-O-(1-Carboxyvinyl)-3-phosphoshikimate + Phosphate  (cytosol)
   Genes: WP_074869638.1

7. Chorismate synthase, EC 4.2.3.5
   5-O-(1-Carboxyvinyl)-3-phosphoshikimate -> Chorismate + Phosphate  (cytosol)
   Genes: WP_074864850.1

8. Anthranilate synthase, EC 4.1.3.27
   Chorismate + L-Glutamine -> Anthranilate + L-Glutamate + H+ + Pyruvate  (cytosol)
   Genes: WP_071870803.1 and WP_074867288.1

9. Anthranilate phosphoribosyltransferase, EC 2.4.2.18
   Anthranilate + 5-Phospho-alpha-D-ribose 1-diphosphate -> Diphosphate + N-(5-Phospho-D-ribosyl)anthranilate  (cytosol)
   Genes: WP_074867274.1 or WP_074869683.1

10. Phosphoribosylanthranilate isomerase (irreversible), EC 5.3.1.24
   N-(5-Phospho-D-ribosyl)anthranilate -> 1-(2-Carboxyphenylamino)-1-deoxy-D-ribulose 5-phosphate  (cytosol)
   Genes: WP_074869911.1

11. Indole-3-glycerol-phosphate synthase, EC 4.1.1.48
   1-(2-Carboxyphenylamino)-1-deoxy-D-ribulose 5-phosphate + H+ -> C'-(3-Indolyl)-glycerol 3-phosphate + CO2 + H2O  (cytosol)
   Genes: WP_074867272.1

12. Tryptophan synthase (indoleglycerol phosphate), EC 4.2.1.20
   C'-(3-Indolyl)-glycerol 3-phosphate + L-Serine -> Glyceraldehyde 3-phosphate + H2O + L-Tryptophan  (cytosol)
   Genes: WP_074868377.1 and WP_074868381.1

13. Tryptophan synthase (indoleglycerol phosphate), EC 4.2.1.20
   C'-(3-Indolyl)-glycerol 3-phosphate -> Glyceraldehyde 3-phosphate + Indole  (cytosol)
   Genes: WP_074868377.1

14. Tryptophan synthase (indole), EC 4.2.1.20
   Indole + L-Serine -> H2O + L-Tryptophan  (cytosol)
   Genes: WP_074868381.1

15. Phenylalanine transaminase, EC 2.6.1.9
   2-Oxoglutarate + L-Phenylalanine <-> L-Glutamate + Phenylpyruvate  (cytosol)
   Genes: WP_071870848.1 or WP_071872602.1 or WP_074864780.1 or WP_074868464.1 or WP_074869641.1

16. Tyrosine transaminase, EC 2.6.1.1, 2.6.1.5, 2.6.1.57
   2-Oxoglutarate + L-Tyrosine <-> 3-(4-Hydroxyphenyl)pyruvate + L-Glutamate  (cytosol)
   Genes: WP_071872602.1 or WP_074864780.1 or WP_074868464.1 or WP_074869641.1

17. Chorismate mutase, EC 5.4.99.5
   Chorismate -> Prephenate  (cytosol)
   Genes: WP_071872370.1

18. Prephenate dehydrogenase, EC 1.3.1.12
   NAD+ + Prephenate -> 3-(4-Hydroxyphenyl)pyruvate + CO2 + NADH  (cytosol)
   Genes: WP_074869638.1

19. Prephenate dehydratase, EC 4.2.1.91
   H+ + Prephenate -> CO2 + H2O + Phenylpyruvate  (cytosol)
   Genes: WP_071872370.1